Myo-inositol biosynthesis in Gossypium schwendimanii

Class: Polyol metabolism. Proteins placed by automatic annotation (unreviewed entries).

Sub-pathway: myo-inositol from D-glucose 6-phosphate
Step 1 of 2: inositol-3-phosphate synthase (EC 5.5.1.4). Genes: Goshw_019334 (A0A7J9KYA9), Goshw_026133 (A0A7J9LR46)
  D-glucose 6-phosphate = 1D-myo-inositol 3-phosphate [RHEA:10716]
Step 2 of 2: inositol-phosphate phosphatase (EC 3.1.3.25). Genes: Goshw_015048 (A0A7J9M3S8), Goshw_025756 (A0A7J9M818)
  a myo-inositol phosphate + H2O = myo-inositol + phosphate [RHEA:24056]
